Organism: Lotus japonicus
Source: PlantRegMap
Method: promoter motif matches that lie in conserved elements or pass the FunTFBS conservation filter

Targets with a functional binding site (FunTFBS) (57):
Lj0g3v0007099, Lj0g3v0009399, Lj0g3v0017759, Lj0g3v0032209, Lj0g3v0033839, Lj0g3v0059369, Lj0g3v0059479, Lj0g3v0085009, Lj0g3v0130899, Lj0g3v0149129, Lj0g3v0180279, Lj0g3v0187619, Lj0g3v0236929, Lj0g3v0250579, Lj0g3v0250589, Lj0g3v0256369, Lj0g3v0258009, Lj0g3v0291099, Lj0g3v0328009, Lj0g3v0342019, Lj0g3v0354889, Lj1g3v2141020, Lj1g3v3891950, Lj1g3v3891960, Lj1g3v3981490,
Lj1g3v4515700, Lj1g3v4579120, Lj2g3v0582830, Lj2g3v0824650, Lj2g3v1550000, Lj2g3v2470450, Lj2g3v2647220, Lj3g3v2246990, Lj3g3v2320660, Lj3g3v2849060, Lj3g3v3083410, Lj4g3v0286210, Lj4g3v0620620, Lj4g3v0620700, Lj4g3v0771120, Lj4g3v1273830, Lj4g3v1335620, Lj4g3v1414250, Lj4g3v1785980, Lj4g3v2171460, Lj4g3v2478490, Lj4g3v2730350, Lj4g3v3056200, Lj4g3v3061530, Lj4g3v3099570,
Lj4g3v3113340, Lj5g3v0626930, Lj5g3v0627010, Lj5g3v0868130, Lj5g3v2297740, Lj6g3v1302980, Lj6g3v1786790

Targets with a motif in a conserved element (167):
Ljchlorog3v0010740, Lj0g3v0359189, Lj0g3v0338929, Lj0g3v0065159, Lj1g3v1442770, Lj0g3v0045859, Lj0g3v0055069, Lj6g3v0528280, Lj1g3v3443950, Lj0g3v0011699, Lj0g3v0333689, Lj0g3v0241409, Lj2g3v0126160, Lj0g3v0326899, Lj0g3v0100079, Lj0g3v0331329, Lj5g3v1427600, Lj0g3v0306189, Lj3g3v0642440, Lj0g3v0311969, Lj0g3v0295029, Lj0g3v0196509, Lj0g3v0314129, Lj0g3v0113799, Lj0g3v0078789,
Lj6g3v1421130, Lj0g3v0059969, Lj0g3v0338639, Ljmitog3v0000580, Lj0g3v0318879, Lj5g3v1550020, Lj0g3v0363969, Lj0g3v0065169, Lj4g3v0975530, Lj0g3v0347409, Lj0g3v0291129, Lj6g3v2244450, Lj4g3v3115040, Lj0g3v0346089, Lj2g3v1758470, Lj0g3v0347379, Lj0g3v0348459, Lj0g3v0346849, Lj0g3v0336929, Lj0g3v0296349, Lj4g3v1287310, Lj0g3v0334279, Lj0g3v0363949, Lj2g3v2584480, Lj2g3v1470850,
Lj0g3v0308459, Lj2g3v1199950, Lj0g3v0326049, Lj0g3v0350229, Lj1g3v0203170, Lj0g3v0347709, Lj3g3v3313890, Lj0g3v0325139, Lj0g3v0310389, Lj4g3v1200790, Lj0g3v0241179, Lj1g3v2139400, Lj4g3v2139650, Lj0g3v0324349, Lj3g3v3724430, Lj0g3v0359579, Lj0g3v0101029, Lj0g3v0346519, Lj0g3v0306069, Lj0g3v0214909, Lj3g3v1855480, Lj2g3v1378760, Lj1g3v3902920, Lj1g3v1442780, Lj3g3v3737690,
Lj0g3v0328859, Lj0g3v0308469, Lj1g3v3553730, Lj4g3v1597040, Lj0g3v0177619, Lj6g3v2168700, Lj0g3v0326989, Lj0g3v0330319, Lj0g3v0315309, Lj0g3v0361519.3, Lj0g3v0183899, Lj0g3v0073799, Lj0g3v0330309, Lj4g3v0633400, Lj0g3v0309749, Lj0g3v0100069, Lj2g3v1470860, Lj0g3v0064569, Lj0g3v0349549, Lj5g3v2166270, Lj0g3v0303549, Lj6g3v2168690, Lj0g3v0322399, Lj0g3v0296299, Lj0g3v0339389,
Lj4g3v2618490, Lj0g3v0309559, Lj0g3v0299119, Lj4g3v0190050, Lj0g3v0339549, Lj0g3v0320679, Lj5g3v1949680, Lj0g3v0314119, Lj0g3v0311349, Lj0g3v0338619, Lj0g3v0318249, Lj0g3v0331689, Lj0g3v0335259, Lj2g3v0661380, Lj0g3v0298639, Lj0g3v0347529, Lj0g3v0361469, Lj0g3v0294949, Lj1g3v1991580, Lj1g3v3902930, Lj0g3v0358379, Lj0g3v0334249, Lj0g3v0307529, Lj0g3v0333389, Lj4g3v1597020,
Lj0g3v0351109, Lj0g3v0362579, Lj0g3v0011709, Lj1g3v3902960, Lj0g3v0292899, Lj0g3v0334839, Lj0g3v0316219, Lj3g3v2213510, Lj0g3v0306629, Lj4g3v1635560, Lj5g3v0134300, Lj0g3v0360099.2, Lj2g3v2002970, Lj2g3v3022860, Lj1g3v3716950, Lj0g3v0343429, Lj3g3v3200830, Lj3g3v0428460, Lj0g3v0319679, Lj5g3v1949660, Lj3g3v1541420, Lj1g3v4079400, Lj1g3v1798690, Lj0g3v0264049, Lj6g3v2274420,
Lj0g3v0306689, Lj0g3v0019969, Lj4g3v1200800, Lj2g3v1437090, Lj0g3v0316289, Lj0g3v0294099, Ljchlorog3v0010760, Lj0g3v0323279, Lj0g3v0351839, Lj0g3v0271199, Lj0g3v0363429, Lj6g3v2274410, Lj0g3v0292759, Lj2g3v1768560, Lj0g3v0296209, Lj0g3v0305969, Lj3g3v3054550

Regulon: Lj0g3v0058429 targets
